Archaeal ribosomal proteins in Labilithrix luteola DSM 27648

Genome GCF_001263205.1 (Myxococcota); 1 of 33 orthologous groups present.

- Rpl7Ae, Ribosomal protein L7Ae (RNA K-turn-binding protein) (COG1358): AKJ09_RS29745 (WP_146651245.1, 237 aa)
Not found in this genome: RPP1A (COG2058), RPL13 (COG4352), RPL14A (COG2163), RPL15A (COG1632), RPL18A (COG1727), RPL19A (COG2147), RPL20A (COG2157), RPL21A (COG2139), RPL24A (COG2075), RPL30E (COG1911), RPL31A (COG2097), Rpl32e (COG1717), RPL34A (COG2174), Rpl35A (COG2451), RPL43A (COG1997), RPL37A (COG2126), RPL39 (COG2167), RPL40A (COG1552), RPL42A (COG1631), RPS3A (COG1890), RPS4A (COG1471), RPS6A (COG2125), RPS8A (COG2007), RPS17A (COG1383), RPS19A (COG2238), RPS24A (COG2004), RPS25 (COG4901), RPS26B (COG4830), RPS27ae (COG1998), RPS27A (COG2051), RPS28A (COG2053), RPS30 (COG4919)
